Methylomusa anaerophila MMFC1

Carbohydrate-active enzymes of this genome, by CAZy family (locus or protein name [GenBank protein]).
Taxonomy ID: 1930071
Lineage: cellular organisms; Bacteria; Bacillati; Bacillota; Negativicutes; Selenomonadales; Sporomusaceae; Methylomusa
Glycoside Hydrolases (GH) in 18 proteins; GlycosylTransferases (GT) in 80 proteins; Carbohydrate Esterases (CE) in 4 proteins; Carbohydrate-Binding Modules (CBM) in 3 proteins

GH13 (2): MAMMFC1_03179 (TvaII) [BBB92486.1]; MAMMFC1_01410 (NplT) [BBB90749.1]
GH18 (4): MAMMFC1_02808 (Ydhd_4) [BBB92123.1]; MAMMFC1_00618 (Ydhd_1) [BBB89977.1]; MAMMFC1_02649 (Ydhd_3) [BBB91964.1]; MAMMFC1_00911 (Ydhd_2) [BBB90263.1]
GH23 (3): MAMMFC1_01920 (Slt_1) [BBB91249.1]; MAMMFC1_04105 (Slt_2) [BBB93388.1]; MAMMFC1_03893 (MltC) [BBB93184.1]
GH26 (1): MAMMFC1_01858 (CelH) [BBB91187.1]
GH126 (1): MAMMFC1_04241 [BBB93524.1]
GH170 (1): MAMMFC1_00692 [BBB90044.1]
GHnc (1): MAMMFC1_02694 [BBB92009.1]
GT2 (16): MAMMFC1_02286 (Suns_2) [BBB91602.1]; MAMMFC1_01069 (Epsj_2) [BBB90418.1]; MAMMFC1_02324 (Kfoc_2) [BBB91640.1]; MAMMFC1_02315 (Kfoc_1) [BBB91631.1]; MAMMFC1_00767 (Epsj_1) [BBB90119.1]; MAMMFC1_03450 [BBB92754.1]; MAMMFC1_03770 [BBB93061.1]; MAMMFC1_01070 (Suns_1) [BBB90419.1]; MAMMFC1_00799 [BBB90151.1]; MAMMFC1_01382 (Epse_1) [BBB90721.1]; MAMMFC1_02297 (WbbL) [BBB91613.1]; MAMMFC1_04238 (PgaC) [BBB93521.1]; MAMMFC1_00801 (Epsh_2) [BBB90153.1]; MAMMFC1_02307 [BBB91623.1]; MAMMFC1_02563 [BBB91878.1]; MAMMFC1_00966 [BBB90318.1]
GT2+GT2+GTnc (1): MAMMFC1_00800 (Epsh_1) [BBB90152.1]
GT4 (19): MAMMFC1_02320 [BBB91636.1]; MAMMFC1_00769 (Msha_1) [BBB90121.1]; MAMMFC1_01068 (MgS) [BBB90417.1]; MAMMFC1_02298 (Msha_2) [BBB91614.1]; MAMMFC1_01383 (PglA) [BBB90722.1]; MAMMFC1_00772 (Epsd_1) [BBB90124.1]; MAMMFC1_02339 (Msha_6) [BBB91655.1]; MAMMFC1_02341 (Msha_8) [BBB91657.1]; MAMMFC1_02567 [BBB91882.1]; MAMMFC1_02313 (Msha_3) [BBB91629.1]; MAMMFC1_02321 (Msha_5) [BBB91637.1]; MAMMFC1_00732 [BBB90084.1]; MAMMFC1_02325 (MfpsA) [BBB91641.1]; MAMMFC1_02342 (Epsd_2) [BBB91658.1]; MAMMFC1_02314 (Msha_4) [BBB91630.1]; MAMMFC1_01076 (PimA) [BBB90425.1]; MAMMFC1_02340 (Msha_7) [BBB91656.1]; MAMMFC1_02316 (PimB) [BBB91632.1]; MAMMFC1_02770 (MgtA) [BBB92085.1]
GT4+GT41 (2): MAMMFC1_02626 (CotsA) [BBB91941.1]; MAMMFC1_02625 (Msha_9) [BBB91940.1]
GT5 (3): MAMMFC1_01764 (Glga_3) [BBB91096.1]; MAMMFC1_01329 (Glga_2) [BBB90668.1]; MAMMFC1_01030 (Glga_1) [BBB90382.1]
GT9 (8): MAMMFC1_02807 (Rfaq_6) [BBB92122.1]; MAMMFC1_02296 (Rfaq_5) [BBB91612.1]; MAMMFC1_02280 (Rfaq_2) [BBB91596.1]; MAMMFC1_02284 (Rfaf_3) [BBB91600.1]; MAMMFC1_01077 (Rfaq_1) [BBB90426.1]; MAMMFC1_02282 (Rfaq_3) [BBB91598.1]; MAMMFC1_02295 (Rfaq_4) [BBB91611.1]; MAMMFC1_02274 (Rfaf_1) [BBB91590.1]
GT11 (1): MAMMFC1_00733 [BBB90085.1]
GT19 (1): MAMMFC1_02253 (LpxB) [BBB91569.1]
GT26 (1): MAMMFC1_03767 (TagA) [BBB93058.1]
GT28 (3): MAMMFC1_03973 (MurG) [BBB93261.1]; MAMMFC1_03909 (Ugtp_2) [BBB93200.1]; MAMMFC1_01917 (Ugtp_1) [BBB91246.1]
GT30 (1): MAMMFC1_02255 (WaaA) [BBB91571.1]
GT35 (4): MAMMFC1_01326 (Glgp_2) (fragment) [BBB90665.1]; MAMMFC1_01328 (Glgp_3) [BBB90667.1]; MAMMFC1_01765 (Glgp_4) [BBB91097.1]; MAMMFC1_01029 (Glgp_1) [BBB90381.1]
GT41 (2): MAMMFC1_02343 [BBB91659.1]; MAMMFC1_02876 [BBB92191.1]
GT51 (3): MAMMFC1_03766 (Pbpf_3) [BBB93057.1]; MAMMFC1_03560 (Pbpf_2) [BBB92852.1]; MAMMFC1_02094 (Pbpf_1) [BBB91410.1]
GT81 (1): MAMMFC1_01289 (GpgS) (fragment) [BBB90631.1]
GT84+GH189+GH94 (1): MAMMFC1_02531 (ChbP) [BBB91846.1]
GT119 (4): MAMMFC1_03974 (Ftsw_3) [BBB93262.1]; MAMMFC1_01360 (Ftsw_1) [BBB90699.1]; MAMMFC1_00382 (MrdB) [BBB89748.1]; MAMMFC1_03745 (Ftsw_2) [BBB93036.1]
GT121 (2): MAMMFC1_00405 [BBB89771.1]; MAMMFC1_02299 [BBB91615.1]
GT122 (1): MAMMFC1_00768 (EpsG) [BBB90120.1]
GTnc (3): MAMMFC1_00727 (fragment) [BBB90079.1]; MAMMFC1_01380 [BBB90719.1]; MAMMFC1_00729 (fragment) [BBB90081.1]
CE4 (2): MAMMFC1_01467 (Pgda_2) [BBB90806.1]; MAMMFC1_02993 (Pdaa_2) [BBB92308.1]
CE9 (1): MAMMFC1_03322 (NagA) [BBB92627.1]
CE11 (1): MAMMFC1_02249 (LpxC) (fragment) [BBB91565.1]
CBM34+GH13+GH77 (1): MAMMFC1_01028 (MalQ) [BBB90380.1]
CBM48+GH13 (1): MAMMFC1_01033 (GlgB) [BBB90385.1]
CBM50+CBM50 (1): MAMMFC1_01897 (NlpD) [BBB91226.1]